AGORA2 Bifidobacterium bifidum ERR1022335: genome-scale metabolic model of Bifidobacterium bifidum ERR1022335 (version 2.01)
AGORA2 reconstructs the metabolism of human-associated microbes: drafts from KBase/ModelSEED refined with the DEMETER pipeline (Heinken et al. 2023, PMID 36658342).

The model has 1031 reactions, 933 metabolites and 494 genes. Metabolites by compartment: cytosol 789, extracellular space 144.

Subsystems (reactions, genes):
- Exchange/demand reaction: 155, 108
- Transport, extracellular: 134, 47
- Glycerophospholipid metabolism: 112, 11
- Fatty acid synthesis: 91, 5
- Cell wall biosynthesis: 35, 18
- Nucleotide interconversion: 34, 22
- Glycolysis/gluconeogenesis: 26, 19
- Folate metabolism: 21, 13
- Valine, leucine, and isoleucine metabolism: 19, 10
- Ubiquinone and other terpenoid-quinone biosynthesis: 18, 0
- Peptide metabolism: 18, 3
- Pentose phosphate pathway: 17, 13
- Arginine and proline metabolism: 16, 17
- NAD metabolism: 16, 12
- Methionine and cysteine metabolism: 15, 14
- Aminosugar metabolism: 15, 16
- O-glycan degradation: 15, 0
- Pyruvate metabolism: 13, 12
- Citric acid cycle: 13, 6
- Glycine, serine, alanine, and threonine metabolism: 13, 13
- Terpenoid backbone biosynthesis: 13, 8
- Purine synthesis: 11, 10
- Histidine metabolism: 11, 11
- Vitamin B12 metabolism: 10, 0
- Phenylalanine metabolism: 10, 10
- Thiamine metabolism: 9, 8
- Starch and sucrose metabolism: 9, 4
- Plant polysaccharide degradation: 9, 2
- Pyrimidine synthesis: 9, 18
- Fructose and mannose metabolism: 9, 3
- Lysine metabolism: 8, 5
- Vitamin B6 metabolism: 7, 6
- CoA synthesis: 7, 6
- Alanine and aspartate metabolism: 7, 11
- Heme synthesis: 7, 1
- Pyrimidine catabolism: 7, 3
- Galactose metabolism: 7, 14
- Urea cycle: 6, 3
- Tryptophan metabolism: 6, 5
- Vitamin B2 metabolism: 5, 5
- Glutamate metabolism: 5, 7
- Purine catabolism: 4, 6
- Propanoate metabolism: 4, 8
- Pentose and glucuronate interconversions: 4, 4
- Nucleotide salvage pathway: 4, 3
- Glutathione metabolism: 4, 3
- Inositol phosphate metabolism: 4, 2
- Beta-alanine metabolism: 3, 1
- Reactions with no subsystem: 3, 6
- Cholesterol metabolism: 3, 1
- Glyoxylate and dicarboxylate metabolism: 3, 3
- Tyrosine metabolism: 3, 9
- Unassigned: 3, 2
- Aminobenzoate degradation: 2, 2
- Butanoate metabolism: 2, 3
- Fatty acid oxidation: 2, 0
- Nucleotide sugar metabolism: 2, 4
- Lipopolysaccharide biosynthesis: 2, 2
- tRNA Charging: 2, 1
- Biotin metabolism: 1, 1
- Benzoate degradation: 1, 2
- Tetrahydrobiopterin metabolism: 1, 1
- Miscellaneous: 1, 1
- Oxidative phosphorylation: 1, 1
- Lipoate metabolism: 1, 1
- ROS detoxification: 1, 1
- Others: 1, 1
- Sulfur metabolism: 1, 1